# Coagulation factor VIIIa (Discoidin domain-containing receptor A, ddr-1, UniProt Q18163)

Organism: Caenorhabditis elegans

## Function
Receptor which, together with svh-4, is involved in axon guidance to establish the tracts for the ventral and dorsal nerve cords during nervous system development (PubMed:23147028). May play a role in axon regeneration following injury in D-type motor neurons (PubMed:27984580).